Pathway: Taurine and hypotaurine metabolism - Sebaldella termitidis
KEGG pathway str00430
Organism: Sebaldella termitidis (Prokaryotes > Bacteria > Fusobacteriota > Sebaldella)
Projected from a reference pathway through KEGG orthologs, so not all of it need apply to this organism.
Class: Metabolism > Metabolism of other amino acids

Phosphate acetyltransferase-acetate kinase pathway, acetyl-CoA => acetate (module M00579, complete in this genome):
1. Acetyl-CoA <=> Acetyl phosphate. Acetyl-CoA + Orthophosphate <=> CoA + Acetyl phosphate (R00230, EC 2.3.1.8). Catalysed by phosphate acetyltransferase: Sterm_0620.
2. Acetyl phosphate <=> Acetate. ATP + Acetate <=> ADP + Acetyl phosphate (R00315, EC 2.7.2.1). Catalysed by acetate kinase: Sterm_0621.

Modules complete in this genome:
- Phosphate acetyltransferase-acetate kinase pathway, acetyl-CoA => acetate (M00579)
